Pyridoxine 5'-phosphate biosynthesis in Candidatus Thiodiazotropha endolucinida

Class: Cofactor biosynthesis. Proteins placed by automatic annotation (unreviewed entries).

Sub-pathway: pyridoxine 5'-phosphate from D-erythrose 4-phosphate
Step 3 of 5: phosphoserine transaminase (EC 2.6.1.52). Genes: serC (CODIS_27940, A0A7Z0VK49)
  4-(phosphooxy)-L-threonine + 2-oxoglutarate = (R)-3-hydroxy-2-oxo-4-phosphooxybutanoate + L-glutamate [RHEA:16573]
  O-phospho-L-serine + 2-oxoglutarate = 3-phosphooxypyruvate + L-glutamate [RHEA:14329]
Step 4 of 5: 4-hydroxythreonine-4-phosphate dehydrogenase (EC 1.1.1.262). Genes: pdxA1 (CODIS_21910, A0A7Z0VLK7)
  4-(phosphooxy)-L-threonine + NAD(+) = 3-amino-2-oxopropyl phosphate + CO2 + NADH [RHEA:32275]
Step 5 of 5: pyridoxine 5'-phosphate synthase (EC 2.6.99.2). Genes: pdxJ (CODIS_26430, A0A7Z0VKS6)
  3-amino-2-oxopropyl phosphate + 1-deoxy-D-xylulose 5-phosphate = pyridoxine 5'-phosphate + phosphate + 2 H2O + H(+) [RHEA:15265]
